flavin biosynthesis I (bacteria and plants)

Organism: Brassica oleracea var. oleracea
Source: Boleracea_oleraceaCyc enzyme list, placed on PMN pathways by enzyme name (computationally predicted pathway/genome database)

Identifier: RIBOSYN2-PWY
Synonyms: riboflavin, FMN and FAD biosynthesis; vitamin B2 biosynthesis
Pathway class: Flavin Biosynthesis
Evidence in the reference record: experimental

Summary (from the reference record of this pathway):
General background: Riboflavin (vitamin B2) is produced exclusively in microorganisms and plants and has to be taken up by humans through their diet. In addition, a large amount of riboflavin is manufactured biotechnically to satisfy the need for this vitamin in human and animal nutrition and as a food colorant [PMID 16010344]. Riboflavin is the precursor for the flavocoenzymes FMN and FAD which constitute essential cofactors in crucial life processes in all organisms such as electron transport, photosynthesis, fatty acid oxidation and vitamin metabolism [PMID 16183635]. About the pathway: The biosynthesis of riboflavin is fed by two branches and is built from one molecule of GTP and two molecules of ribulose 5-phosphate. The first committed step in the pathway is catalyzed by GTP cyclohydrolase II which is a bifunctional enzyme also expressing 3,4-dihydroxy-2-butanone 4-phosphate synthase activity. Therefore the enzyme catalyzes the first steps in both branches, i.e. the formation of the pyrimidine and of the carbohydrate from GTP and ribulose-5-phosphate, respectively [PMID 7642114] [PMID 10783978]. The deamination of the reaction product 2,5-diamino-6-ribosylamino-4(3H)-pyrimidinone 5'-phosphate to form 5-amino-6-ribosylamino-2,4(1H,3H)-pyrimidinedione 5'-phosphate is carried out by diaminohydroxyphosphoribosylaminopyrimidine deaminase which activity has been demonstrated in Arabidopsis thaliana [PMID 15208317]. The further metabolization to 5-amino-6-ribitylamino-2,4(1H,3H)-pyrimidinedione occurs by the consecutive action of a reductase and a phosphatase which both have not yet been identified in Arabidopsis. The condensation of that pyrimidine derivative with 3,4-dihydroxy-2-butanone-4-phosphate (from the ribulose 5-phosphate branch) to afford 6,7-dimethyl-8-ribityllumazine is carried out by 6,7-dimethyl-8-ribityllumazine (DMRL) synthase [PMID 10419541], an enzyme with a complex structure of 60 identical 16.5-kDa subunits [PMID 10595538]. The following dismutation of 6,7-dimethyl-8-ribityllumazine to form riboflavin is catalyzed by riboflavin synthase. The dismutation side-product 5-amino-6-ribitylamino-2,4(1H,3H)-pyrimidinedione is than recycled and fed back to the riboflavin biosynthetic route [PMID 15927885]. Beyond the scope of riboflavin biosynthesis the formation of the flavocoenzymes FMN and FAD is catalyzed by two phosphotransferases, i.e. riboflavin kinase and FMN adenylyltransferase, respectively. The former enzyme has been identified and characterized in Arabidopsis actually demonstrating the bifunctional nature of the enzyme as riboflavin synthase/FMN hydrolase [PMID 16183635].

Reaction steps:
1. 4 H2O + GTP => 3 H+ + 2 phosphate + 2,5-diamino-6-(5-phospho-D-ribosylamino)pyrimidin-4(3H)-one + formate (EC 3.5.4.25; GTP-CYCLOHYDRO-II-RXN)
   enzyme: GTP cyclohydrolase II, encoded by Bo2g025470, Bo4g111120, Bo3g101440, Bo9g018040
2. H+ + H2O + 2,5-diamino-6-(5-phospho-D-ribosylamino)pyrimidin-4(3H)-one => 5-amino-6-(5-phospho-D-ribosylamino)uracil + ammonium (EC 3.5.4.26; RIBOFLAVINSYNDEAM-RXN)
   enzyme: diaminohydroxyphosphoribosylaminopyrimidine deaminase, encoded by Bo3g162860, Bo1g022650, Bo7g107240
3. 5-amino-6-(5-phospho-D-ribosylamino)uracil + NADPH + H+ => 5-amino-6-(5-phospho-D-ribitylamino)uracil + NADP+ (EC 1.1.1.193; RIBOFLAVINSYNREDUC-RXN)
   enzyme: 5-amino-6-(5-phosphoribosylamino)uracil reductase, encoded by Bo3g134420
4. 5-amino-6-(5-phospho-D-ribitylamino)uracil + H2O => 5-amino-6-(D-ribitylamino)uracil + phosphate (EC 3.1.3.104; RIBOPHOSPHAT-RXN)
   enzyme: 5-amino-6-(5-phospho-D-ribitylamino)uracil phosphatase, encoded by Bo5g136980, Bo6g027880, Bo9g092620, Bo00971s020, Bo8g083280
5. D-ribulose 5-phosphate => H+ + formate + 1-deoxy-L-glycero-tetrulose 4-phosphate (EC 4.1.99.12; DIOHBUTANONEPSYN-RXN)
   enzyme: 3,4-dihydroxy-2-butanone-4-phosphate synthase, encoded by Bo8g101120, Bo4g111120, Bo3g101440, Bo9g018040
6. 5-amino-6-(D-ribitylamino)uracil + 1-deoxy-L-glycero-tetrulose 4-phosphate => H+ + 6,7-dimethyl-8-(1-D-ribityl)lumazine + phosphate + 2 H2O (EC 2.5.1.78; LUMAZINESYN-RXN)
   enzyme: 6,7-dimethyl-8-ribityllumazine synthase, encoded by Bo3g037060, Bo4g194780
   follows step 4
7. H+ + 2 6,7-dimethyl-8-(1-D-ribityl)lumazine => 5-amino-6-(D-ribitylamino)uracil + riboflavin (EC 2.5.1.9; RIBOFLAVIN-SYN-RXN)
   enzyme: riboflavin synthase, encoded by Bo7g003200, Bo9g092600
8. ATP + riboflavin => FMN + ADP + H+ (EC 2.7.1.26; RIBOFLAVINKIN-RXN)
   enzyme: riboflavin kinase, encoded by Bo1g024190, Bo3g162560
9. FMN + ATP + H+ <=> FAD + diphosphate (EC 2.7.7.2; FADSYN-RXN)
   enzyme: FMN adenylyltransferase, encoded by Bo3g004870, Bo3g002340, Bo2g004070, Bo9g014220

Genes (24): Bo2g025470, Bo4g111120, Bo3g101440, Bo9g018040, Bo3g162860, Bo1g022650, Bo7g107240, Bo3g134420, Bo5g136980, Bo6g027880, Bo9g092620, Bo00971s020, Bo8g083280, Bo8g101120, Bo3g037060, Bo4g194780, Bo7g003200, Bo9g092600, Bo1g024190, Bo3g162560, Bo3g004870, Bo3g002340, Bo2g004070, Bo9g014220
